Rubisco shunt in Ascophyllum nodosum
Subsystem of 16bestgem Ascophyllum nodosum MALE, a genome-scale metabolic model of Ascophyllum nodosum. It holds 10 reactions and 40 genes.

- 2-phospho-D-glycerate <=> phosphoenolpyruvate + H2O in the cytosol. 2-Phospho-D-glycerate hydro-lyase, encoded by (A_nodosum_M_contig127_25_1) or (A_nodosum_M_contig704_21_3) or (A_nodosum_M_contig89_28_2) or (A_nodosum_M_contig1783_6_1).
- H+ + phosphoenolpyruvate + ADP => pyruvate + ATP in the cytosol. ATP:pyruvate O2-phosphotransferase, encoded by (A_nodosum_M_contig308_41_1) or (A_nodosum_M_contig127_23_2) or (A_nodosum_M_contig226_65_1) or (A_nodosum_M_contig413_31_2) or (A_nodosum_M_contig2186_15_1).
- 2-phospho-D-glycerate <=> 3-phospho-D-glycerate in the cytosol. 2-Phospho-D-glycerate 2,3-phosphomutase, encoded by (A_nodosum_M_contig3060_6_2) or (A_nodosum_M_contig1258_8_1) or (A_nodosum_M_contig127_98_1) or (A_nodosum_M_contig2118_7_1) or (A_nodosum_M_contig69_35_1) or (A_nodosum_M_contig96_65_1) or (A_nodosum_M_contig188_20_1) or (A_nodosum_M_contig2495_5_2) or (A_nodosum_M_contig2005_19_1) or (A_nodosum_M_contig2846_13_2).
- D-sedoheptulose 7-phosphate + D-glyceraldehyde 3-phosphate <=> D-ribose 5-phosphate + D-xylulose 5-phosphate in the cytosol. Sedoheptulose-7-phosphate:D-glyceraldehyde-3-phosphate, encoded by (A_nodosum_M_contig2065_6_1) or (A_nodosum_M_contig835_15_1) or (A_nodosum_M_contig578_18_1) or (A_nodosum_M_contig114_24_1) or (A_nodosum_M_contig33_53_1).
- D-ribose 5-phosphate <=> D-ribulose 5-phosphate in the cytosol. D-Ribose-5-phosphate ketol-isomerase, encoded by (A_nodosum_M_contig189_33_2) or (A_nodosum_M_contig441_22_1) or (A_nodosum_M_contig2353_10_1) or (A_nodosum_M_contig2353_10_1 and A_nodosum_M_contig441_22_1) or (A_nodosum_M_contig740_23_1).
- ATP + D-ribulose 5-phosphate <=> H+ + D-ribulose-1,5-bisphosphate + ADP in the cytosol. ATP:D-ribulose-5-phosphate 1-phosphotransferase, encoded by A_nodosum_M_contig1066_6_2.
- D-ribulose-1,5-bisphosphate + CO2 + H2O => 2 3-phospho-D-glycerate + 2 H+ in the cytosol. D-Ribulose 1,5-bisphosphate carboxy-lyase (dimerizing), encoded by (A_nodosum_M_contig2489_28_1) or (A_nodosum_M_contig6766_1_1) or (A_nodosum_M_contig6766_2_1 and A_nodosum_M_contig1754_3_1) or (A_nodosum_M_contig843_12_2) or (A_nodosum_M_contig6766_1_1 and A_nodosum_M_contig2489_28_1) or (A_nodosum_M_contig34_66_2) or (A_nodosum_M_contig330_12_1).
- D-ribulose 5-phosphate <=> D-xylulose 5-phosphate in the cytosol. D-Ribulose-5-phosphate 3-epimerase, encoded by (A_nodosum_M_contig3554_2_1) or (A_nodosum_M_contig1066_1_2) or (A_nodosum_M_contig3554_2_1 and A_nodosum_M_contig1066_1_2) or (A_nodosum_M_contig34_54_1).
- D-erythrose 4-phosphate + D-xylulose 5-phosphate <=> β-D-fructofuranose 6-phosphate + D-glyceraldehyde 3-phosphate in the cytosol. D-Fructose 6-phosphate:D-glyceraldehyde-3-phosphate glycolaldehyde transferase, encoded by (A_nodosum_M_contig2065_6_1) or (A_nodosum_M_contig835_15_1) or (A_nodosum_M_contig578_18_1) or (A_nodosum_M_contig114_24_1) or (A_nodosum_M_contig33_53_1).
- D-sedoheptulose 7-phosphate + D-glyceraldehyde 3-phosphate <=> β-D-fructofuranose 6-phosphate + D-erythrose 4-phosphate in the cytosol. Sedoheptulose-7-phosphate:D-glyceraldehyde-3-phosphate, encoded by A_nodosum_M_contig374_36_1.

Genes: A_nodosum_M_contig2065_6_1, A_nodosum_M_contig835_15_1, A_nodosum_M_contig578_18_1, A_nodosum_M_contig114_24_1, A_nodosum_M_contig33_53_1, A_nodosum_M_contig127_25_1, A_nodosum_M_contig704_21_3, A_nodosum_M_contig89_28_2, A_nodosum_M_contig1783_6_1, A_nodosum_M_contig3060_6_2, A_nodosum_M_contig1258_8_1, A_nodosum_M_contig127_98_1, A_nodosum_M_contig2118_7_1, A_nodosum_M_contig69_35_1, A_nodosum_M_contig96_65_1, A_nodosum_M_contig188_20_1, A_nodosum_M_contig2495_5_2, A_nodosum_M_contig2005_19_1, A_nodosum_M_contig2846_13_2, A_nodosum_M_contig308_41_1, A_nodosum_M_contig127_23_2, A_nodosum_M_contig226_65_1, A_nodosum_M_contig413_31_2, A_nodosum_M_contig2186_15_1, A_nodosum_M_contig1066_6_2, A_nodosum_M_contig189_33_2, A_nodosum_M_contig441_22_1, A_nodosum_M_contig2353_10_1, A_nodosum_M_contig740_23_1, A_nodosum_M_contig2489_28_1, A_nodosum_M_contig6766_1_1, A_nodosum_M_contig6766_2_1, A_nodosum_M_contig1754_3_1, A_nodosum_M_contig843_12_2, A_nodosum_M_contig34_66_2, A_nodosum_M_contig330_12_1, A_nodosum_M_contig3554_2_1, A_nodosum_M_contig1066_1_2, A_nodosum_M_contig34_54_1, A_nodosum_M_contig374_36_1